MapMan bin: External stimuli response > pathogen > effector-triggered immunity (ETI) network > immunity suppressor protein (SOBER/TIPSY)
Species: Eragrostis curvula
Database: MapMan bin assignment (PLAZA 5.0)
Identifier: 26.9.2.6
Parent bin: External stimuli response > pathogen > effector-triggered immunity (ETI) network

Genes assigned to this bin (1):
- EJB05_40085
